Organism: Suillus luteus UH-Slu-Lm8-n1. Proteins placed by automatic annotation (unreviewed entries).

Member: triose-phosphate isomerase (EC 5.3.1.1). Genes: CY34DRAFT_803323 (A0A0D0BKW5)
  D-glyceraldehyde 3-phosphate = dihydroxyacetone phosphate [RHEA:18585]
Member: phosphoenolpyruvate carboxykinase (ATP) (EC 4.1.1.49). Genes: CY34DRAFT_82738 (A0A0D0AM39), CY34DRAFT_809312 (A0A0D0AVT1)
  oxaloacetate + ATP = phosphoenolpyruvate + ADP + CO2 [RHEA:18617]
Member: pyruvate carboxylase (EC 6.4.1.1). Genes: CY34DRAFT_20961 (A0A0D0BQZ7)
  hydrogencarbonate + pyruvate + ATP = oxaloacetate + ADP + phosphate + H(+) [RHEA:20844]

Pathway: gluconeogenesis (carbohydrate biosynthesis) in Suillus luteus UH-Slu-Lm8-n1.
